Type IV secretion system in Paenalcaligenes hominis microbial

Genome GCF_002005365.1 (Betaproteobacteria); 1 of 18 orthologous groups present.

- VirB9, Type IV secretion/DNA transfer system protein VirB9/TraO/TrbG/CagX (COG3504): PAEH1_RS04235 (WP_159436827.1, 282 aa)
Not found in this genome: VirB1 (COG6031), VirB2 (COG3838), VirB3 (COG3702), VirB4 (COG3451), VirB5 (COG6032), VirB6 (COG3704), VirB7 (COG6033), VirB8 (COG3736), VirB10 (COG2948), VirB11 (COG0630), VirD2 (COG3843), VirD4 (COG3505), VirJ (COG3946), TraF (COG4959), TrbD (COG5268), TrbF (COG3701), TrbL (COG3846)
